Fatty acid biosynthesis in Vibrio mimicus

Class: Lipid metabolism. Proteins placed by automatic annotation (unreviewed entries).

Member: enoyl-[acyl-carrier-protein] reductase (NADH) (EC 1.3.1.9); trans-2-enoyl-CoA reductase (NAD(+)) (EC 1.3.1.44). Genes: fabV (AL544_007800, A0A2J9UWT1), fabV (AL544_005285, A0A2J9VKM3)
  a 2,3-saturated acyl-[ACP] + NAD(+) = a (2E)-enoyl-[ACP] + NADH + H(+) [RHEA:10240]
  a 2,3-saturated acyl-CoA + NAD(+) = a (2E)-enoyl-CoA + NADH + H(+) [RHEA:18177]
Member: beta-ketoacyl-[acyl-carrier-protein] synthase III (EC 2.3.1.180). Genes: fabH (AL544_009150, A0A2J9UXI0), fabH (AL544_004880, A0A2J9VKE0)
  malonyl-[ACP] + acetyl-CoA + H(+) = 3-oxobutanoyl-[ACP] + CO2 + CoA [RHEA:12080]
Member: 3-hydroxyacyl-[acyl-carrier-protein] dehydratase (EC 4.2.1.59); trans-2-decenoyl-[acyl-carrier-protein] isomerase (EC 5.3.3.14). Genes: fabA (AL544_020855, A0A1D8SB90)
  a (3R)-hydroxyacyl-[ACP] = a (2E)-enoyl-[ACP] + H2O [RHEA:13097]
  (3R)-hydroxydecanoyl-[ACP] = (2E)-decenoyl-[ACP] + H2O [RHEA:41860]
  (2E)-decenoyl-[ACP] = (3Z)-decenoyl-[ACP] [RHEA:23568]
Member: 3-oxoacyl-[acyl-carrier-protein] reductase (EC 1.1.1.100). Genes: fabG (AL544_009140, A0A2J9V3U7)
  a (3R)-hydroxyacyl-[ACP] + NADP(+) = a 3-oxoacyl-[ACP] + NADPH + H(+) [RHEA:17397]
Member: beta-ketoacyl-[acyl-carrier-protein] synthase I (EC 2.3.1.41). Genes: AL544_009620 (A0A2J9UXR6)
  a fatty acyl-[ACP] + malonyl-[ACP] + H(+) = a 3-oxoacyl-[ACP] + holo-[ACP] + CO2 [RHEA:22836]
  (3Z)-decenoyl-[ACP] + malonyl-[ACP] + H(+) = 3-oxo-(5Z)-dodecenoyl-[ACP] + holo-[ACP] + CO2 [RHEA:54940]
Member: beta-ketoacyl-[acyl-carrier-protein] synthase I (EC 2.3.1.41); beta-ketoacyl-[acyl-carrier-protein] synthase II (EC 2.3.1.179). Genes: AL544_009130 (A0A2J9UXI1)
  a fatty acyl-[ACP] + malonyl-[ACP] + H(+) = a 3-oxoacyl-[ACP] + holo-[ACP] + CO2 [RHEA:22836]
  (9Z)-hexadecenoyl-[ACP] + malonyl-[ACP] + H(+) = 3-oxo-(11Z)-octadecenoyl-[ACP] + holo-[ACP] + CO2 [RHEA:55040]
Other members. Genes: acpP (AL544_009135, A0A1D8S9R6), AL544_014610 (A0A2J9V0C1)
